Haemophilus influenzae NCTC8468
===============================

Carbohydrate-active enzymes of this genome, by CAZy family (locus or protein name [GenBank protein]).
Taxonomy ID: 727
Lineage: cellular organisms; Bacteria; Pseudomonadati; Pseudomonadota; Gammaproteobacteria; Pasteurellales; Pasteurellaceae; Haemophilus
Glycoside Hydrolases (GH) in 12 proteins; GlycosylTransferases (GT) in 27 proteins; Carbohydrate Esterases (CE) in 2 proteins; Carbohydrate-Binding Modules (CBM) in 4 proteins

GH3
  NCTC8468_00032 (NagZ) [VTP69594.1]
GH19
  NCTC8468_01249 [VTP75545.1]
GH23
  NCTC8468_00198 (EmtA) [VTP70018.1]
  NCTC8468_00113 (SlT) [VTP69763.1]
  NCTC8468_00636 (MltF) [VTP72125.1]
GH24
  NCTC8468_01081 [VTP74601.1]
GH31
  NCTC8468_00893 (YicI) [VTP73520.1]
GH77
  NCTC8468_01357 (MalQ) [VTP76194.1]
GH102
  NCTC8468_00844 (MltA) [VTP73279.1]
GHnc
  NCTC8468_00192 (YceG) [VTP70002.1]
GT2
  NCTC8468_01518 [VTP77154.1]
  NCTC8468_01517 [VTP77148.1]
  NCTC8468_00328 (LgtF) [VTP70541.1]
GT4
  NCTC8468_01520 (TagE) [VTP77166.1]
GT5
  NCTC8468_01361 (GlgA) [VTP76218.1]
GT8
  NCTC8468_00687 (RfaJ) (fragment) [VTP72414.1]
GT9
  NCTC8468_00690 (RfaQ) [VTP72432.1]
  NCTC8468_00283 (WaaQ) [VTP70361.1]
  NCTC8468_01716 (RfaF) [VTP78296.1]
GT19
  NCTC8468_01760 (LpxB) [VTP78557.1]
GT25
  NCTC8468_01519 [VTP77160.1]
  NCTC8468_00177 (LpsA) [VTP69952.1]
  NCTC8468_00425 (Lic2A) (fragment) [VTP71004.1]
  NCTC8468_00205 [VTP70046.1]
GT28
  NCTC8468_00955 (MurG) [VTP73885.1]
GT30
  NCTC8468_00329 (WaaA) [VTP70545.1]
GT32
  NCTC8468_01806 (Bcs4') [VTP78848.1]
GT35
  NCTC8468_01362 (GlgP) [VTP76224.1]
GT41
  NCTC8468_01356 (Hmw2C) [VTP76188.1]
GT42
  NCTC8468_00628 [VTP72076.1]
GT51
  NCTC8468_00111 (PbpD) [VTP69759.1]
  NCTC8468_00663 (MrcA) [VTP72285.1]
  NCTC8468_01051 (MrcB) [VTP74426.1]
GT52
  NCTC8468_01521 (LsT) [VTP77173.1]
GT107+GT107
  NCTC8468_01805 (Hcsa') [VTP78842.1]
GT119
  NCTC8468_00954 (FtsW) [VTP73879.1]
  NCTC8468_00917 (MrdB) [VTP73660.1]
CE9
  NCTC8468_01660 (NagA) [VTP77968.1]
CE11
  NCTC8468_00961 (LpxC) [VTP73922.1]
CBM48+GH13
  NCTC8468_01359 (GlgX) [VTP76206.1]
  NCTC8468_01358 (GlgB) [VTP76200.1]
CBM50
  NCTC8468_00233 (NlpD) [VTP70160.1]
CBM50+CBM50
  NCTC8468_00880 (AmiB) [VTP73439.1]